A6HPY1
Organism: Rattus norvegicus (translated from human by orthology)
Identifier: A6HPY1

Regulation collected from pathway and interaction resources:
Fgfr2 acts on A6HPY1 [CellCall, CellPhoneDB, DIP, HINT, HPRD, Lit-BM-17, PhosphoPoint, Wang; PMID 10339576, 10950949, 11121055, 8663044, 11714710, 7499435, 9582367, 7687739, 1309608]
Fgfr3 acts on A6HPY1 [CellCall, DIP, HPRD, PhosphoPoint, Wang; PMID 9045692, 8663044]
Fgfr1 acts on A6HPY1 [CellCall, HPRD, PhosphoPoint, Wang; PMID 8663044]
Fgfr4 (Fibroblast growth factor receptor 4) acts on A6HPY1 [CellCall, HPRD, PhosphoPoint, Wang; PMID 7680645]
Signalling regulators without a cited paper, each inhibits A6HPY1: A0A0G2K514, Hgs, Mapk1, Mapk3, Pak4, Src, Srebf1 [Wang]
Signalling regulators without a cited paper, each activates A6HPY1: A0A8I6A5V4 [Wang]
A0A0G2JSI8 induces transcription of A6HPY1 [ExTRI, HTRIdb; PMID 7522959, 8580999, 20610535]
A6JUZ0 represses transcription of A6HPY1 [GOA, SIGNOR; PMID 20440264]
Jun (Transcription factor Jun) induces transcription of A6HPY1 [GEREDB, TRRUST, DoRothEA confidence D; PMID 15840658]
Nfkb1 induces transcription of A6HPY1 [ARACNe-GTEx, TRRUST, DoRothEA confidence D; PMID 9869450]
Rela induces transcription of A6HPY1 [TRRUST, DoRothEA confidence D; PMID 9869450]
Binding partners, no direction known: Col1a1 [HPRD, SPIKE; PMID 11973338, 16189514]; Col2a1 [HPRD, SPIKE; PMID 11973338, 16189514]; Col3a1 [HPRD, SPIKE; PMID 11973338, 16189514]; Dusp3 [HPRD, SPIKE; PMID 1281549, 16189514]; Hspg2 [HPRD, Lit-BM-17, MPPI, SPIKE; PMID 10702276, 16713569]